Target: ARRDC2
Organism: Homo sapiens
Evidence: text mining, prediction, high-throughput screens or automatic expansion of pathway diagrams; not curated as such by hand
Identifier: Q8TBH0
Protein name: Arrestin domain-containing protein 2

Text-mined or predicted regulation:
- HIF1A (Hypoxia-inducible factor 1-alpha) regulates transcription of ARRDC2 [HTRIdb, PAZAR, DoRothEA confidence D; PMID 19828020]
- Transcription factors without a cited paper, each regulates transcription of ARRDC2: CEBPA, CTCF, E2F4, ESR1, ETS1, FOS, FOXP1, HNF4A, MITF, STAT1, TFAP2C [PAZAR, DoRothEA confidence D]; CTCFL, CXXC4, KLF1, MBD1, MBD3, NEUROD1, NFYA, SOX9, SP4, SREBF2, ZHX1, ZKSCAN1 [ReMap, DoRothEA confidence D]; E2F1 [ENCODE-proximal]; EGR1 [PAZAR, ReMap, DoRothEA confidence B]; EP300, USF1 [ENCODE-distal]; FOXA1 [HOCOMOCO, JASPAR, PAZAR, DoRothEA confidence C]; KLF13 [JASPAR, ReMap, DoRothEA confidence C]; TAL1 [ARACNe-GTEx, ENCODE-proximal, PAZAR, DoRothEA confidence D]